Organism: Populus trichocarpa
Source: PoplarCyc Gramene table (computationally predicted pathway/genome database)

Reaction steps:
1. (S)-(+)-allantoin [out] + H+ [out] => (S)-(+)-allantoin [in] + H+ [in] (location: inner membrane (sensu Gram-negative Bacteria))
   no enzyme is linked to this step in the database
2. (S)-(+)-allantoin + H2O => H+ + allantoate (EC 3.5.2.5)
   enzyme: allantoinase, encoded by GDPS-46654, GDPS-46652
3. 2 H+ + allantoate + H2O => (S)-ureidoglycine + ammonium + CO2 (EC 3.5.3.9)
   enzyme: allantoate deiminase, encoded by GDPS-53323, GDPS-45513
4. (S)-ureidoglycine + H2O => (S)-ureidoglycolate + ammonium (EC 3.5.3.26)
   no enzyme is linked to this step in the database

Genes (4): GDPS-46654, GDPS-46652, GDPS-53323, GDPS-45513

Pathway name: allantoin degradation to ureidoglycolate II (ammonia producing)

Identifier: PWY-5698
Pathway class: Allantoin Degradation
Evidence in the reference record: experimental

Summary (from the reference record of this pathway):
Many organisms that degrade (S)-(+)-allantoin do so with the concomitant production of ammonia. There are two steps in which ammonia can form during allantoin degradation, and the first of them is the conversion of allantoate to (S)-ureidoglycolate by the enzyme allantoate amidohydrolase, which occurs via the intermediate a (-)-ureidoglycine. Other organisms can perform this conversion in a single step with production of urea (see allantoin degradation to ureidoglycolate I (urea producing)).
